Pathway: Biotin metabolism - Moritella yayanosii
KEGG pathway mya00780
Organism: Moritella yayanosii (Prokaryotes > Bacteria > other Gammaproteobacteria > Moritella)
Derived from the reference map by orthology, which does not show that the pathway is active here.
Class: Metabolism > Metabolism of cofactors and vitamins

Biotin (vitamin H or vitamin B7) is the essential cofactor of biotin-dependent carboxylases, such as pyruvate carboxylase and acetyl-CoA carboxylase. Mammals cannot synthesize biotin, while in bacteria, fungi, and plants it is synthesized from pimelate thioester through different pathways. In E. coli and many organisms, pimelate thioester is derived from malonyl-ACP. The pathway starts with the methylation to malonyl-ACP methyl ester, followed by the fatty acid chain elongation cycle to form pimeloyl-ACP methyl ester, which is then demethylated to form pimeloyl-ACP. Pimeloyl-ACP is converted to biotin through the final four steps in the biotin bicyclic ring assembly, which are conserved among biotin-producing organisms. In B. subtilis, biotin is derived from pimeloyl-ACP formed by oxidative cleavage of long-chain acyl-ACPs. Some bacteria synthesize biotin from pimeloyl-CoA derived from pimelate. Biotin is covalently attached to biotin-dependent carboxylase by biotin protein ligase, also known as holocarboxylase synthase in mammals, to form an active holocarboxylase. After degradation of the biotinylated carboxylase into biocytin, it is further degraded by biotinidase to release free biotin, which is recycled in holocarboxylase synthesis. Biotin is catabolized by beta-oxidation of the valeric acid side chain or oxidation of sulfur in the heterocyclic ring.

Biotin biosynthesis, pimeloyl-ACP/CoA => biotin (module M00123, complete in this genome)
1. Pimeloyl-[acyl-carrier protein] => 8-Amino-7-oxononanoate. Pimeloyl-[acyl-carrier protein] + L-Alanine <=> 8-Amino-7-oxononanoate + Acyl-carrier protein + CO2 (R10124, EC 2.3.1.47). Catalysed by 8-amino-7-oxononanoate synthase: bioF (MORIYA_1053).
2. New starting compound: Pimeloyl-CoA => 8-Amino-7-oxononanoate. Pimeloyl-CoA + L-Alanine <=> 8-Amino-7-oxononanoate + CoA + CO2 (R03210, EC 2.3.1.47). Catalysed by 8-amino-7-oxononanoate synthase: bioF.
3. 8-Amino-7-oxononanoate => 7,8-Diaminononanoate. S-Adenosyl-L-methionine + 8-Amino-7-oxononanoate <=> S-Adenosyl-4-methylthio-2-oxobutanoate + 7,8-Diaminononanoate (R03231, EC 2.6.1.62). Catalysed by adenosylmethionine---8-amino-7-oxononanoate aminotransferase: bioA (MORIYA_1055).
4. 7,8-Diaminononanoate => Dethiobiotin. ATP + 7,8-Diaminononanoate + CO2 <=> ADP + Orthophosphate + Dethiobiotin (R03182, EC 6.3.3.3). Catalysed by dethiobiotin synthetase: bioD (MORIYA_1051).
5. Dethiobiotin => Biotin. Dethiobiotin + Sulfur donor + 2 S-Adenosyl-L-methionine + 2 e- + 2 H+ <=> Biotin + 2 L-Methionine + 2 5'-Deoxyadenosine (R01078, EC 2.8.1.6). Catalysed by biotin synthase: bioB (MORIYA_1054).

Pimeloyl-ACP biosynthesis, BioC-BioH pathway, malonyl-ACP => pimeloyl-ACP (module M00572, partly present)
1. Malonyl-[acyl-carrier protein] => Malonyl-[acp] methyl ester. S-Adenosyl-L-methionine + Malonyl-[acyl-carrier protein] <=> S-Adenosyl-L-homocysteine + Malonyl-[acp] methyl ester (R09543, EC 2.1.1.197). Catalysed by malonyl-CoA O-methyltransferase: bioC (MORIYA_1052).
2. Malonyl-[acp] methyl ester => 3-Ketoglutaryl-[acp] methyl ester. Malonyl-[acp] methyl ester + Malonyl-[acyl-carrier protein] <=> 3-Ketoglutaryl-[acp] methyl ester + CO2 + Acyl-carrier protein (R10115, EC 2.3.1.179, 2.3.1.41). Catalysed by 3-oxoacyl-[acyl-carrier-protein] synthase I: fabB (MORIYA_0113), MORIYA_0174; 3-oxoacyl-[acyl-carrier-protein] synthase II: MORIYA_0177, fabF (MORIYA_0962).
3. 3-Ketoglutaryl-[acp] methyl ester => 3-Hydroxyglutaryl-[acp] methyl ester. 3-Ketoglutaryl-[acp] methyl ester + NADPH + H+ <=> 3-Hydroxyglutaryl-[acp] methyl ester + NADP+ (R10116, EC 1.1.1.100). Catalysed by 3-oxoacyl-[acyl-carrier protein] reductase: fabG (MORIYA_0176), fabG (MORIYA_0964), MORIYA_0987.
4. 3-Hydroxyglutaryl-[acp] methyl ester => Enoylglutaryl-[acp] methyl ester. 3-Hydroxyglutaryl-[acp] methyl ester <=> Enoylglutaryl-[acp] methyl ester + H2O (R10117, EC 4.2.1.59). Catalysed by 3-hydroxyacyl-[acyl-carrier-protein] dehydratase: fabZ (MORIYA_3601).
5. Enoylglutaryl-[acp] methyl ester => Glutaryl-[acp] methyl ester. Reaction R10118. No gene is listed for this step.
6. Glutaryl-[acp] methyl ester => 3-Ketopimeloyl-[acp] methyl ester. Glutaryl-[acp] methyl ester + Malonyl-[acyl-carrier protein] <=> 3-Ketopimeloyl-[acp] methyl ester + CO2 + Acyl-carrier protein (R10119, EC 2.3.1.179, 2.3.1.41). Catalysed by 3-oxoacyl-[acyl-carrier-protein] synthase I: fabB, MORIYA_0174; 3-oxoacyl-[acyl-carrier-protein] synthase II: MORIYA_0177, fabF.
7. 3-Ketopimeloyl-[acp] methyl ester => 3-Hydroxypimeloyl-[acp] methyl ester. 3-Ketopimeloyl-[acp] methyl ester + NADPH + H+ <=> 3-Hydroxypimeloyl-[acp] methyl ester + NADP+ (R10120, EC 1.1.1.100). Catalysed by 3-oxoacyl-[acyl-carrier protein] reductase: fabG, MORIYA_0987.
8. 3-Hydroxypimeloyl-[acp] methyl ester => Enoylpimeloyl-[acp] methyl ester. 3-Hydroxypimeloyl-[acp] methyl ester <=> Enoylpimeloyl-[acp] methyl ester + H2O (R10121, EC 4.2.1.59). Catalysed by 3-hydroxyacyl-[acyl-carrier-protein] dehydratase: fabZ.
9. Enoylpimeloyl-[acp] methyl ester => Pimeloyl-[acyl-carrier protein] methyl ester. Reaction R10122. No gene is listed for this step.
10. Pimeloyl-[acyl-carrier protein] methyl ester => Pimeloyl-[acyl-carrier protein]. Pimeloyl-[acyl-carrier protein] methyl ester + H2O <=> Pimeloyl-[acyl-carrier protein] + Methanol (R09725, EC 3.1.1.85). Catalysed by pimeloyl-[acyl-carrier protein] methyl ester esterase: bioH (MORIYA_3206).

Further reactions
8-Amino-7-(carboxyamino)nonanoate => Dethiobiotin. 8-Amino-7-(carboxyamino)nonanoate + ATP <=> Dethiobiotin + ADP + Orthophosphate (R12934, EC 6.3.3.3). Catalysed by dethiobiotin synthetase: bioD.
Biotin => Biotinyl-5'-AMP. ATP + Biotin <=> Diphosphate + Biotinyl-5'-AMP (R01074, EC 6.3.4.15). Catalysed by BirA family transcriptional regulator, biotin operon repressor / biotin---[acetyl-CoA-carboxylase] ligase: birA (MORIYA_2755).
Biotinyl-5'-AMP => Holo-[carboxylase]. Biotinyl-5'-AMP + Apo-[carboxylase] <=> AMP + Holo-[carboxylase] (R05145, EC 6.3.4.15). Catalysed by BirA family transcriptional regulator, biotin operon repressor / biotin---[acetyl-CoA-carboxylase] ligase: birA.

Compounds on the reference map, across all species
L-Lysine; Urea; Biotin; 7,8-Diaminononanoate; Pimeloyl-CoA; 8-Amino-7-oxononanoate; Malonyl-[acyl-carrier protein]; Biotinyl-CoA; Dethiobiotin; Pimelate; Biocytin; Biotinyl-5'-AMP; Holo-[carboxylase]; Malonyl-[acp] methyl ester; Pimeloyl-[acyl-carrier protein]; Pimeloyl-[acyl-carrier protein] methyl ester; 3-Ketoglutaryl-[acp] methyl ester; 3-Hydroxyglutaryl-[acp] methyl ester; Enoylglutaryl-[acp] methyl ester; Glutaryl-[acp] methyl ester; 3-Ketopimeloyl-[acp] methyl ester; 3-Hydroxypimeloyl-[acp] methyl ester; Enoylpimeloyl-[acp] methyl ester; Bisnorbiotin; Tetranorbiotin; Biotin sulfoxide; Biotin sulfone; Long-chain acyl-[acyl-carrier protein]; 8-Amino-7-(carboxyamino)nonanoate

Modules complete in this genome
Biotin biosynthesis, pimeloyl-ACP/CoA => biotin (M00123)

Related pathways
Fatty acid biosynthesis; Lysine degradation
